Organism: Chinchilla lanigera
Source: Rat Genome Database Pathway Ontology annotations
Evidence codes: ISO sequence orthology

Genes annotated directly: ISO from SMPDB (11):
Erp29 Pdia2 Sdf2l1 Hsp90b1 Oprm1 Hspa5 Ppib Hyou1 Dnajb11 Pdia6 Pdia4

Pathway: codeine and morphine pharmacokinetics pathway
The pathway of processing - absorption, distribution, metabolism or elimination - of codeine and morphine, a class of drug opiates used as pain relievers. Genetic variations can result in changes in the availability of the drug.
Identifier: PW:0001245
Parent terms: is a codeine and morphine drug pathway
